# Lipid metabolism > fatty acid biosynthesis > plastidial fatty acid synthase (ptFAS) system > ketoacyl-ACP synthase (ptKAS) activities > ketoacyl-ACP synthase III

Organism: Micromonas commoda
Source: MapMan bin assignment (PLAZA 5.0)

Genes assigned to this bin (1):
- MCO03G154

Identifier: 5.1.4.2.3
Parent bin: Lipid metabolism > fatty acid biosynthesis > plastidial fatty acid synthase (ptFAS) system > ketoacyl-ACP synthase (ptKAS) activities
